Lipid IV(A) biosynthesis in Metapseudomonas lalkuanensis

Class: Glycolipid biosynthesis. Proteins placed by automatic annotation (unreviewed entries).

Sub-pathway: lipid IV(A) from (3R)-3-hydroxytetradecanoyl-[acyl-carrier-protein] and UDP-N-acetyl-alpha-D-glucosamine
Step 1 of 6: acyl-[acyl-carrier-protein]--UDP-N-acetylglucosamine O-acyltransferase (EC 2.3.1.129). Genes: lpxA (FXN65_21885, A0A5J6QQ32)
  a (3R)-hydroxyacyl-[ACP] + UDP-N-acetyl-alpha-D-glucosamine = a UDP-3-O-[(3R)-3-hydroxyacyl]-N-acetyl-alpha-D-glucosamine + holo-[ACP] [RHEA:67812]
Step 2 of 6: UDP-3-O-acyl-N-acetylglucosamine deacetylase (EC 3.5.1.108). Genes: lpxC (FXN65_05045, A0A5J6QKU8)
  a UDP-3-O-[(3R)-3-hydroxyacyl]-N-acetyl-alpha-D-glucosamine + H2O = a UDP-3-O-[(3R)-3-hydroxyacyl]-alpha-D-glucosamine + acetate [RHEA:67816]
Step 4 of 6: UDP-2,3-diacylglucosamine diphosphatase (EC 3.6.1.54). Genes: lpxH (FXN65_18075, A0A5J6QMZ8)
  UDP-2-N,3-O-bis[(3R)-3-hydroxytetradecanoyl]-alpha-D-glucosamine + H2O = 2-N,3-O-bis[(3R)-3-hydroxytetradecanoyl]-alpha-D-glucosaminyl 1-phosphate + UMP + 2 H(+) [RHEA:25213]
Step 6 of 6: tetraacyldisaccharide 4'-kinase (EC 2.7.1.130). Genes: lpxK (FXN65_09990, A0A5J6QL68)
  a lipid A disaccharide + ATP = a lipid IVA + ADP + H(+) [RHEA:67840]
